A6JS76
Organism: Rattus norvegicus (translated from human by orthology)
Identifier: A6JS76

Regulation collected from pathway and interaction resources:
- A6HFR3 activates A6JS76 [CellCall, CellChatDB, CellPhoneDB, CellTalkDB, DLRP, EMBRACE, Fantom5, HPMR, HPRD, ICELLNET, Ramilowski2015, SIGNOR, STRING, SignaLink3, Wang, connectomeDB2020, iTALK; PMID 93308639484836, 15114347, 9330863, 9484836, 24003208, 11114742, 18988627, 21071413, 23331499, 9267020]
- A0A8I5ZYG5 activates A6JS76 [CellCall, CellChatDB, CellPhoneDB, CellTalkDB, DLRP, EMBRACE, Fantom5, HPMR, ICELLNET, Ramilowski2015, SIGNOR, STRING, SignaLink3, Wang, connectomeDB2020, iTALK; PMID 9330863, 15114347, 24003208, 11114742, 8559144, 23331499, 9576626]
- Efnb1 activates A6JS76 [CellCall, CellChatDB, CellPhoneDB, CellTalkDB, DLRP, EMBRACE, Fantom5, HPMR, ICELLNET, Ramilowski2015, SIGNOR, STRING, SignaLink3, Wang, connectomeDB2020, iTALK; PMID 9330863, 15114347, 24003208, 11114742, 23331499, 9576626]
- A6JS76 activates A6JS76 [HINT, HPRD, HPRD-phos, PhosphoSite, SIGNOR, dbPTM, iPTMnet, phosphoELM; PMID 24677421, 9674711, 19369195]
- Signalling regulators without a cited paper, each activates A6JS76: Zap70 [PhosphoNetworks, Wang]
- Ctnnb1 induces transcription of A6JS76 [TFactS; PMID 12408869, 12782598]